Riboflavin biosynthesis in Fragilariopsis cylindrus CCMP1102

Class: Cofactor biosynthesis. Proteins placed by automatic annotation (unreviewed entries).

Sub-pathway: riboflavin from 2-hydroxy-3-oxobutyl phosphate and 5-amino-6-(D-ribitylamino)uracil
Step 1 of 2: 6,7-dimethyl-8-ribityllumazine synthase (EC 2.5.1.78). Genes: FRACYDRAFT_165914 (A0A1E7FVR6)
  (2S)-2-hydroxy-3-oxobutyl phosphate + 5-amino-6-(D-ribitylamino)uracil = 6,7-dimethyl-8-(1-D-ribityl)lumazine + phosphate + 2 H2O + H(+) [RHEA:26152]

Not placed at a step:
Other members. Genes: FRACYDRAFT_172456 (A0A1E7F005)
